Cofactor and Prosthetic Group Biosynthesis in Planomicrobium okeanokoites Marseille P2029
Subsystem of EMBL GEMs Planomicrobium okeanokoites Marseille P2029, a genome-scale metabolic model of Planomicrobium okeanokoites Marseille P2029. It holds 89 reactions and 89 genes.
The model file names no subsystems; reactions are grouped by the subsystem or pathway that their identifiers have in BiGG, VMH, KEGG or MetaCyc, so a group may be only a fragment of its pathway.

reaction | equation | compartment | EC | gene rule | PMID
ACPS1: Acyl-carrier protein synthase | Apoprotein + CoA -> Acyl carrier protein + H+ + Adenosine 3',5'-bisphosphate | cytosol | 2.7.8.7 | WP_084243031.1 | -
ADCS: 4-amino-4-deoxychorismate synthase | Chorismate + L-Glutamine -> 4-amino-4-deoxychorismate + L-Glutamate | cytosol | 2.6.1.85 | WP_084243750.1 | -
ADCL: 4-aminobenzoate synthase | 4-amino-4-deoxychorismate -> 4-Aminobenzoate + H+ + Pyruvate | cytosol | 4.1.3.38 | WP_084243750.1 or WP_084246821.1 | -
DXPS: 1-deoxy-D-xylulose 5-phosphate synthase | Glyceraldehyde 3-phosphate + H+ + Pyruvate -> CO2 + 1-deoxy-D-xylulose 5-phosphate | cytosol | 2.2.1.7 | WP_084246044.1 | -
DXPRIi: 1-deoxy-D-xylulose reductoisomerase | 1-deoxy-D-xylulose 5-phosphate + H+ + NADPH -> 2-C-methyl-D-erythritol 4-phosphate + NADP+ | cytosol | 1.1.1.267 | WP_084245298.1 | -
MEPCT: 2-C-methyl-D-erythritol 4-phosphate cytidylyltransferase | 2-C-methyl-D-erythritol 4-phosphate + CTP + H+ -> 4-(cytidine 5'-diphospho)-2-C-methyl-D-erythritol + Diphosphate | cytosol | 2.7.7.60 | WP_084242210.1 | -
CDPMEK: 4-(cytidine 5'-diphospho)-2-C-methyl-D-erythritol kinase | 4-(cytidine 5'-diphospho)-2-C-methyl-D-erythritol + ATP -> 2-phospho-4-(cytidine 5'-diphospho)-2-C-methyl-D-erythritol + ADP + H+ | cytosol | 2.7.1.148 | WP_084242241.1 | -
MECDPS: 2-C-methyl-D-erythritol 2,4-cyclodiphosphate synthase | 2-phospho-4-(cytidine 5'-diphospho)-2-C-methyl-D-erythritol -> 2-C-methyl-D-erythritol 2,4-cyclodiphosphate + CMP | cytosol | 4.6.1.12 | WP_084242209.1 | -
MECDPDH2: 2C-methyl-D-erythritol 2,4 cyclodiphosphate dehydratase | 2-C-methyl-D-erythritol 2,4-cyclodiphosphate + NADH -> 1-hydroxy-2-methyl-2-(E)-butenyl 4-diphosphate + H2O + NAD+ | cytosol | - | WP_084246110.1 | -
DMPPS: 1-hydroxy-2-methyl-2-(E)-butenyl 4-diphosphate reductase (dmpp) | H+ + 1-hydroxy-2-methyl-2-(E)-butenyl 4-diphosphate + NADH -> Dimethylallyl diphosphate + H2O + NAD+ | cytosol | 1.17.1.2 | WP_084245488.1 or WP_084246123.1 | -
DMATT: Dimethylallyltranstransferase | Dimethylallyl diphosphate + Isopentenyl diphosphate -> Geranyl diphosphate + Diphosphate | cytosol | 2.5.1.1 | WP_084246046.1 | -
GRTT: Geranyltranstransferase | Geranyl diphosphate + Isopentenyl diphosphate -> Farnesyl diphosphate + Diphosphate | cytosol | 2.5.1.10 | WP_084243917.1 or WP_084246046.1 | -
HEMEOS: Heme O synthase | Farnesyl diphosphate + H2O + Protoheme -> Heme O + Diphosphate | cytosol | 2.5.1.- | - | -
OCTDPS: Octaprenyl pyrophosphate synthase | Farnesyl diphosphate + 5 Isopentenyl diphosphate -> All-trans-Octaprenyl diphosphate + 5 Diphosphate | cytosol | 2.5.1.90 | - | -
DHNAOT: 1,4-dihydroxy-2-naphthoate octaprenyltransferase | 1,4-Dihydroxy-2-naphthoate + All-trans-Octaprenyl diphosphate -> 2-Demethylmenaquinone 8 + CO2 + H+ + Diphosphate | cytosol | - | - | -
IPDDI: Isopentenyl-diphosphate D-isomerase | Isopentenyl diphosphate <-> Dimethylallyl diphosphate | cytosol | 5.3.3.2 | WP_084242688.1 or WP_084245490.1 | -
IPDPS: 1-hydroxy-2-methyl-2-(E)-butenyl 4-diphosphate reductase (ipdp) | H+ + 1-hydroxy-2-methyl-2-(E)-butenyl 4-diphosphate + NADH -> H2O + Isopentenyl diphosphate + NAD+ | cytosol | 1.17.1.2 | WP_084245488.1 or WP_084246123.1 | -
DHFS: Dihydrofolate synthase | ATP + Dihydropteroate + L-Glutamate -> ADP + 7,8-Dihydrofolate + H+ + Phosphate | cytosol | 6.3.2.17 | WP_084246319.1 | -
DHFR: Dihydrofolate reductase | 7,8-Dihydrofolate + H+ + NADPH <-> NADP+ + 5,6,7,8-Tetrahydrofolate | cytosol | 1.5.1.3 | WP_084243276.1 or WP_084245650.1 | -
GLUTRS: Glutamyl-tRNA synthetase | ATP + L-Glutamate + TRNA (Glu) -> AMP + L-Glutamyl-tRNA(Glu) + Diphosphate | cytosol | 6.1.1.24 | WP_084242208.1 | -
GLUTRR: Glutamyl-tRNA reductase | L-Glutamyl-tRNA(Glu) + H+ + NADPH -> L-Glutamate 1-semialdehyde + NADP+ + TRNA (Glu) | cytosol | 1.2.1.70 | WP_084246339.1 | -
G1SAT: Glutamate-1-semialdehyde aminotransferase | L-Glutamate 1-semialdehyde <-> 5-Amino-4-oxopentanoate | cytosol | 5.4.3.8 | WP_084242265.1 or WP_084246329.1 | -
PPBNGS: Porphobilinogen synthase | 2 5-Amino-4-oxopentanoate -> H+ + 2 H2O + Porphobilinogen | cytosol | 4.2.1.24 | WP_084246331.1 | -
HMBS: Hydroxymethylbilane synthase | H2O + 4 Porphobilinogen -> Hydroxymethylbilane + 4 Ammonium | cytosol | 4.3.1.8 | WP_084246335.1 | -
UPP3S: Uroporphyrinogen-III synthase | Hydroxymethylbilane -> H2O + Uroporphyrinogen III | cytosol | 4.2.1.75 | WP_084246333.1 | -
UPPDC1: Uroporphyrinogen decarboxylase (uroporphyrinogen III) | 4 H+ + Uroporphyrinogen III -> 4 CO2 + Coproporphyrinogen III | cytosol | 4.1.1.37 | WP_084242571.1 | -
CPPPGO: Coproporphyrinogen oxidase (O2 required) | Coproporphyrinogen III + 2 H+ + O2 -> 2 CO2 + 2 H2O + Protoporphyrinogen IX | cytosol | 1.3.3.3 | WP_084246171.1 | -
PPPGO: Protoporphyrinogen oxidase (aerobic) | 1.5 O2 + Protoporphyrinogen IX -> 3 H2O + Protoporphyrin | cytosol | 1.3.3.4 | WP_084243249.1 or WP_084244234.1 | -
FCLT: Ferrochelatase | Fe2+ + Protoporphyrin -> 2 H+ + Protoheme | cytosol | 4.99.1.1 | - | -
AMMQLT8: S-adenosylmethione:2-demthylmenaquinole methyltransferase (menaquinone 8) | 2-Demethylmenaquinol 8 + S-Adenosyl-L-methionine -> S-Adenosyl-L-homocysteine + H+ + Menaquinol 8 | cytosol | 2.1.1.163 | WP_084243620.1 | -
APRAUR: 5-amino-6-(5-phosphoribosylamino)uracil reductase | 5-Amino-6-(5'-phosphoribosylamino)uracil + H+ + NADPH -> 5-Amino-6-(5'-phosphoribitylamino)uracil + NADP+ | cytosol | 1.1.1.193 | WP_084243258.1 | -
PMDPHT: Pyrimidine phosphatase | 5-Amino-6-(5'-phosphoribitylamino)uracil + H2O -> 4-(1-D-Ribitylamino)-5-aminouracil + Phosphate | cytosol | 3.1.3.- | - | -
RBFSa: Riboflavin synthase | 4-(1-D-Ribitylamino)-5-aminouracil + 3,4-dihydroxy-2-butanone 4-phosphate -> 6,7-Dimethyl-8-(1-D-ribityl)lumazine + 2 H2O + Phosphate | cytosol | 2.5.1.78 | WP_084243967.1 or (WP_084243965.1 and WP_084243967.1) | -
RBFSb: Riboflavin synthase | 2 6,7-Dimethyl-8-(1-D-ribityl)lumazine -> 4-(1-D-Ribitylamino)-5-aminouracil + Riboflavin | cytosol | 2.5.1.9 | WP_084243967.1 or (WP_084243965.1 and WP_084243967.1) | -
RBFK: Riboflavin kinase | ATP + Riboflavin -> ADP + FMN + H+ | cytosol | 2.7.1.26 | WP_084245324.1 | -
FMNAT: FMN adenylyltransferase | ATP + FMN + H+ -> FAD + Diphosphate | cytosol | 2.7.7.2 | WP_084245324.1 | -
FMNRx: FMN reductase | FMN + H+ + NADH -> Reduced FMN + NAD+ | cytosol | 1.5.1.42 | WP_084242733.1 | -
ASP1DC: Aspartate 1-decarboxylase | L-Aspartate + H+ -> Beta-Alanine + CO2 | cytosol | 4.1.1.15 | WP_084245556.1 | -
PANTS: Pantothenate synthase | Beta-Alanine + ATP + (R)-Pantoate -> AMP + H+ + (R)-Pantothenate + Diphosphate | cytosol | 6.3.2.1 | WP_084245554.1 | -
PNTK: Pantothenate kinase | ATP + (R)-Pantothenate -> D-4'-Phosphopantothenate + ADP + H+ | cytosol | 2.7.1.33 | WP_084242225.1 or WP_084243412.1 or WP_084243659.1 | -
ASPO6: L-aspartate oxidase | L-Aspartate + O2 -> H+ + Hydrogen peroxide + Iminoaspartate | cytosol | 1.4.3.16 | WP_084245791.1 | -
QULNS: Quinolinate synthase | Dihydroxyacetone phosphate + Iminoaspartate -> 2 H2O + Phosphate + Quinolinate | cytosol | 2.5.1.72 | WP_084245787.1 | -
NNDPR: Nicotinate-nucleotide diphosphorylase (carboxylating) | 2 H+ + 5-Phospho-alpha-D-ribose 1-diphosphate + Quinolinate -> CO2 + Nicotinate D-ribonucleotide + Diphosphate | cytosol | 2.4.2.19 | WP_084245789.1 | -
BTS3r: Biotin synthase | Dethiobiotin + 2 Sulfur <-> Biotin + Hydrogen sulfide | cytosol | 2.8.1.6 | - | -
CHRPL: Chorismate pyruvate lyase | Chorismate -> 4-Hydroxybenzoate + Pyruvate | cytosol | 4.1.3.40 | WP_084243084.1 | -
DB4PS: 3,4-Dihydroxy-2-butanone-4-phosphate synthase | D-Ribulose 5-phosphate -> 3,4-dihydroxy-2-butanone 4-phosphate + Formate + H+ | cytosol | 4.1.99.12 | WP_084243257.1 or WP_084243966.1 | -
GDPDPK: GDP diphosphokinase | ATP + GDP -> AMP + H+ + Guanosine 3',5'-bis(diphosphate) | cytosol | 2.7.6.5 | WP_084246799.1 | -
PPGPPDP: Guanosine-3',5'-bis(diphosphate) 3'-diphosphatase | H2O + Guanosine 3',5'-bis(diphosphate) -> GDP + Diphosphate | cytosol | 3.1.7.2 | WP_084246799.1 | -
GTPCI: GTP cyclohydrolase I | GTP + H2O -> 2-Amino-4-hydroxy-6-(erythro-1,2,3-trihydroxypropyl)dihydropteridine triphosphate + Formate + H+ | cytosol | 3.5.4.16 | WP_084243287.1 or WP_084245502.1 | -
DNTPPA: Dihydroneopterin triphosphate pyrophosphatase | 2-Amino-4-hydroxy-6-(erythro-1,2,3-trihydroxypropyl)dihydropteridine triphosphate + H2O -> Dihydroneopterin monophosphate + H+ + Diphosphate | cytosol | 3.6.1.67 | WP_084242688.1 or WP_084243065.1 or WP_084243378.1 or WP_084245470.1 or WP_084245884.1 | -
DNMPPA: Dihydroneopterin monophosphate dephosphorylase | Dihydroneopterin monophosphate + H2O -> Dihydroneopterin + Phosphate | cytosol | 3.6.1.- | WP_084243065.1 or WP_084243198.1 or WP_084245470.1 or WP_084245886.1 | -
GTPDPK: GTP diphosphokinase | ATP + GTP -> AMP + Guanosine 3'-diphosphate 5'-triphosphate + H+ | cytosol | 2.7.6.5 | WP_084244748.1 or WP_084246243.1 or WP_084246799.1 | -
GDPTPDP: Guanosine 3'-diphosphate 5'-triphosphate 3'-diphosphatase | Guanosine 3'-diphosphate 5'-triphosphate + H2O -> GTP + Diphosphate | cytosol | 3.1.7.2 | WP_084246799.1 | -
HETZK: Hydroxyethylthiazole kinase | 4-Methyl-5-(2-hydroxyethyl)-thiazole + ATP -> 4-Methyl-5-(2-phosphoethyl)-thiazole + ADP + H+ | cytosol | 2.7.1.50 | WP_084243488.1 | -
TMPPP: Thiamine-phosphate diphosphorylase | 2-Methyl-4-amino-5-hydroxymethylpyrimidine diphosphate + 4-Methyl-5-(2-phosphoethyl)-thiazole + H+ -> Diphosphate + Thiamin monophosphate | cytosol | 2.5.1.3 | WP_084243490.1 | -
TMPK: Thiamine-phosphate kinase | ATP + Thiamin monophosphate -> ADP + Thiamine diphosphate | cytosol | 2.7.4.16 | - | -
HMPK1: Hydroxymethylpyrimidine kinase (ATP) | 4-Amino-5-hydroxymethyl-2-methylpyrimidine + ATP -> 4-Amino-2-methyl-5-phosphomethylpyrimidine + ADP + H+ | cytosol | 2.7.1.49 | WP_084243489.1 or WP_084244146.1 | -
PMPK: Phosphomethylpyrimidine kinase | 4-Amino-2-methyl-5-phosphomethylpyrimidine + ATP -> 2-Methyl-4-amino-5-hydroxymethylpyrimidine diphosphate + ADP | cytosol | 2.7.4.7 | WP_084243489.1 or WP_084244146.1 | -
ICHORS: Isochorismate synthase | Chorismate <-> Isochorismate | cytosol | 5.4.4.2 | WP_084246652.1 | -
MOHMT: 3-methyl-2-oxobutanoate hydroxymethyltransferase | 3-Methyl-2-oxobutanoate + H2O + 5,10-Methylenetetrahydrofolate -> 2-Dehydropantoate + 5,6,7,8-Tetrahydrofolate | cytosol | 2.1.2.11 | WP_084246680.1 | -
DPR: 2-dehydropantoate 2-reductase | 2-Dehydropantoate + H+ + NADPH -> NADP+ + (R)-Pantoate | cytosol | 1.1.1.169 | WP_084243200.1 or WP_084244973.1 | -
NADDP: NAD diphosphatase | H2O + NAD+ -> AMP + 2 H+ + NMN | cytosol | 3.6.1.9 | WP_084242316.1 or WP_084245884.1 | -
NMNAT: Nicotinamide-nucleotide adenylyltransferase | ATP + H+ + NMN -> NAD+ + Diphosphate | cytosol | 2.7.7.18 | WP_084246191.1 | -
NADK: NAD kinase | ATP + NAD+ -> ADP + H+ + NADP+ | cytosol | 2.7.1.23 | WP_084244750.1 | -
NADS1: NAD synthase (nh3) | ATP + Deamino-NAD+ + Ammonium -> AMP + H+ + NAD+ + Diphosphate | cytosol | 6.3.1.5 | WP_084242633.1 or WP_084246223.1 | -
NNAM: Nicotinamidase | H2O + Nicotinamide -> Nicotinate + Ammonium | cytosol | 3.5.1.19 | WP_084242723.1 or WP_084245956.1 | -
OCTNLL: Octanoate non-lipoylated apo domain ligase | ATP + H+ + Octanoate (n-C8:0) -> AMP + Octanoate (protein bound) + Diphosphate | cytosol | - | WP_084242567.1 | -
LIPOS: Lipoate synthase | [4Fe-4S] iron-sulfur cluster + 2 S-Adenosyl-L-methionine + H+ + NAD+ + Octanoate (protein bound) -> [2Fe-2S] iron-sulfur cluster + 2 5'-Deoxyadenosine + 2 Fe2+ + Lipoate (protein bound) + 2 L-Methionine + NADH | cytosol | - | WP_084242721.1 | -
BTS5: Biotin synthase | [2Fe-2S] iron-sulfur cluster + S-Adenosyl-L-methionine + Dethiobiotin -> [2Fe-1S] desulfurated iron-sulfur cluster + Biotin + 5'-Deoxyadenosine + H+ + L-Methionine | cytosol | - | - | -
I2FE2SR: ISC [2Fe-2S] regeneration | [2Fe-1S] desulfurated iron-sulfur cluster + IscS with bound sulfur + IscU scaffold protein -> 4 H+ + IscS sulfur acceptor protein + IscU with bound [2Fe-2S] cluster | cytosol | - | (WP_084242488.1 and WP_084246225.1) or (WP_084242499.1 and WP_084243798.1) | -
ICYSDS: ISC Cysteine desulfuration | L-Cysteine + IscS sulfur acceptor protein -> L-Alanine + IscS with bound sulfur | cytosol | - | WP_084243798.1 or WP_084246225.1 | -
I2FE2SS2: ISC [2Fe-2S] Synthesis II | FADH2 + 2 Fe2+ + 2 IscS with bound sulfur + IscU with bound [2Fe-2S] cluster -> FAD + 6 H+ + 2 IscS sulfur acceptor protein + IscU with two bound [2Fe-2S] clusters | cytosol | - | WP_084242488.1 and WP_084246225.1 | -
I4FE4SR: ISC [4Fe-4S] Reduction | FADH2 + 2 H+ + IscU with two bound [2Fe-2S] clusters -> FAD + IscU with bound [4Fe-4S] cluster | cytosol | - | WP_084242499.1 or (WP_084242488.1 and WP_084246225.1) | -
I4FE4ST: ISC [4Fe-4S] Transfer | 4 H+ + IscU with bound [4Fe-4S] cluster -> [4Fe-4S] iron-sulfur cluster + IscU scaffold protein | cytosol | - | WP_084242488.1 and WP_084246225.1 | -
I2FE2ST: ISC [2Fe-2S] Transfer | 4 H+ + IscU with bound [2Fe-2S] cluster -> [2Fe-2S] iron-sulfur cluster + IscU scaffold protein | cytosol | - | WP_084242488.1 and WP_084246225.1 | -
5DOAN: 5'-deoxyadenosine nuclosidase | 5'-Deoxyadenosine + H2O -> 5'-deoxyribose + Adenine | cytosol | - | - | -
PPCDC: Phosphopantothenoylcysteine decarboxylase | N-((R)-4-Phosphopantothenoyl)-L-cysteine + H+ -> CO2 + Pantetheine 4'-phosphate | cytosol | 4.1.1.36 | WP_084245093.1 | -
PTPATi: Pantetheine-phosphate adenylyltransferase | ATP + H+ + Pantetheine 4'-phosphate -> Dephospho-CoA + Diphosphate | cytosol | 2.7.7.3 | WP_084244957.1 | -
DPCOAK: Dephospho-CoA kinase | ATP + Dephospho-CoA -> ADP + CoA + H+ | cytosol | 2.7.1.24 | WP_084243166.1 or WP_084246451.1 | -
RNMK: Ribosylnicotinamide kinase | ATP + N Ribosylnicotinamide C11H15N2O5 -> ADP + H+ + NMN | cytosol | 2.7.1.22 | WP_084244408.1 | -
SUCBZS: O-succinylbenzoate-CoA synthase | 2-Succinyl-6-hydroxy-2,4-cyclohexadiene-1-carboxylate -> H2O + O-Succinylbenzoate | cytosol | 4.2.1.113 | WP_084246642.1 | -
SUCBZL: O-succinylbenzoate-CoA ligase | ATP + CoA + O-Succinylbenzoate -> AMP + Diphosphate + O-Succinylbenzoyl-CoA | cytosol | 6.2.1.26 | WP_084246644.1 | -
NPHS: Naphthoate synthase | O-Succinylbenzoyl-CoA -> CoA + 1,4-Dihydroxy-2-naphthoate | cytosol | 4.1.3.36 | WP_084246646.1 | -
HYPOE: Hypothetical enyme | H2O + Pyridoxamine 5'-phosphate -> Phosphate + Pyridoxamine | cytosol | 3.1.3.74 | WP_084242492.1 | -
PYDAMK: Pyridoxamine kinase | ATP + Pyridoxamine -> ADP + H+ + Pyridoxamine 5'-phosphate | cytosol | 2.7.1.35 | - | -
PDXPP: Pyridoxine 5-phosphate phosphatase | H2O + Pyridoxine 5'-phosphate -> Phosphate + Pyridoxine | cytosol | 3.1.3.74 | WP_084242492.1 or WP_084244698.1 | -
PYDXNK: Pyridoxine kinase | ATP + Pyridoxine -> ADP + H+ + Pyridoxine 5'-phosphate | cytosol | 2.7.1.35 | - | -
PYDXK: Pyridoxal kinase | ATP + Pyridoxal -> ADP + H+ + Pyridoxal 5'-phosphate | cytosol | 2.7.1.35 | - | -
PYDXPP: Pyridoxal 5-phosphate phosphatase | H2O + Pyridoxal 5'-phosphate -> Phosphate + Pyridoxal | cytosol | 3.1.3.74 | WP_084242492.1 or WP_084244698.1 or WP_084244881.1 | -

Genes: WP_084243031.1, WP_084243750.1, WP_084246821.1, WP_084243620.1, WP_084243258.1, WP_084245556.1, WP_084245791.1, WP_084242241.1, WP_084243084.1, WP_084246171.1, WP_084243257.1, WP_084243966.1, WP_084243276.1, WP_084245650.1, WP_084246319.1, WP_084246046.1, WP_084245488.1, WP_084246123.1, WP_084243065.1, WP_084243198.1, WP_084245470.1, WP_084245886.1, WP_084242688.1, WP_084243378.1, WP_084245884.1, WP_084243166.1, WP_084246451.1, WP_084243200.1, WP_084244973.1, WP_084245298.1, WP_084246044.1, WP_084245324.1, WP_084242733.1, WP_084242265.1, WP_084246329.1, WP_084246799.1, WP_084246339.1, WP_084242208.1, WP_084243917.1, WP_084243287.1, WP_084245502.1, WP_084244748.1, WP_084246243.1, WP_084243488.1, WP_084246335.1, WP_084243489.1, WP_084244146.1, WP_084242492.1, WP_084242488.1, WP_084246225.1, WP_084242499.1, WP_084243798.1, WP_084246652.1, WP_084245490.1, WP_084242721.1, WP_084246110.1, WP_084242209.1, WP_084242210.1, WP_084246680.1, WP_084242316.1, WP_084244750.1, WP_084242633.1, WP_084246223.1, WP_084246191.1, WP_084242723.1, WP_084245956.1, WP_084245789.1, WP_084246646.1, WP_084242567.1, WP_084245554.1, WP_084244698.1, WP_084242225.1, WP_084243412.1, WP_084243659.1, WP_084246331.1, WP_084245093.1, WP_084243249.1, WP_084244234.1, WP_084244957.1, WP_084244881.1, WP_084245787.1, WP_084243967.1, WP_084243965.1, WP_084244408.1, WP_084246644.1, WP_084246642.1, WP_084243490.1, WP_084246333.1, WP_084242571.1